TCA cycle in Tunicatimonas pelagia NBRC 107804

Genome GCF_030506325.1 (Bacteroidota); 13 of 16 orthologous groups present.

- GltA, Citrate synthase (COG0372; EC 2.3.3.16): P0M28_RS22395 (WP_302205272.1, 425 aa)
  oxaloacetate + acetyl-CoA + H2O = citrate + CoA + H(+)
- AcnA, Aconitase A (COG1048; EC 4.2.1.3): P0M28_RS30340 (WP_302207268.1, 756 aa)
  citrate = D-threo-isocitrate
- AcnB, Aconitase B (COG1049; EC 4.2.1.3): P0M28_RS28430 (WP_302206893.1, 934 aa)
  citrate = D-threo-isocitrate
- Icd, Isocitrate dehydrogenase (COG0538; EC 1.1.1.42): P0M28_RS08700 (WP_302209421.1, 408 aa)
  D-threo-isocitrate + NADP(+) = 2-oxoglutarate + CO2 + NADPH
- LeuB, Isocitrate dehydrogenase (COG0473; EC 1.1.1.42): P0M28_RS02450 (WP_302207847.1, 360 aa), P0M28_RS15020 (WP_302210772.1, 350 aa), P0M28_RS20750 (WP_302204779.1, 484 aa)
  D-threo-isocitrate + NADP(+) = 2-oxoglutarate + CO2 + NADPH
- SucA, 2-oxoglutarate dehydrogenase complex, dehydrogenase (E1) component (COG0567; EC 1.2.4.2): P0M28_RS13790 (WP_302210486.1, 912 aa)
  N(6)-[(R)-lipoyl]-L-lysyl-[protein] + 2-oxoglutarate + H(+) = N(6)-[(R)-S(8)-succinyldihydrolipoyl]-L-lysyl-[protein] + CO2
- SucD, Succinyl-CoA synthetase, alpha subunit (COG0074; EC 6.2.1.5): P0M28_RS12245 (WP_302210192.1, 291 aa)
  succinate + ATP + CoA = succinyl-CoA + ADP + phosphate
- SucC, Succinyl-CoA synthetase, beta subunit (COG0045; EC 6.2.1.5): P0M28_RS05090 (WP_302208494.1, 395 aa)
  succinate + ATP + CoA = succinyl-CoA + ADP + phosphate
- SdhA, Succinate dehydrogenase, flavoprotein subunit (COG1053; EC 1.3.5.1): P0M28_RS02345 (WP_302207826.1, 644 aa), P0M28_RS27505 (WP_302206711.1, 637 aa)
  a quinone + succinate = fumarate + a quinol
- SdhB/FrdB, Succinate dehydrogenase, Fe-S protein subunit (COG0479; EC 1.3.5.1): P0M28_RS02350 (WP_302207827.1, 250 aa), P0M28_RS27510 (WP_302206712.1, 247 aa)
  a quinone + succinate = fumarate + a quinol
- FumC, Fumarase hydratase, class II (COG0114; EC 4.2.1.2): P0M28_RS09385 (WP_302209595.1, 467 aa)
  (S)-malate = fumarate + H2O
- Mdh, Malate dehydrogenase (COG0039; EC 1.1.1.37): P0M28_RS25050 (WP_302206084.1, 308 aa)
  (S)-malate + NAD(+) = oxaloacetate + NADH + H(+)
- AllD, Malate dehydrogenase (COG2055; EC 1.1.1.37): P0M28_RS24940 (WP_302206037.1, 361 aa)
  (S)-malate + NAD(+) = oxaloacetate + NADH + H(+)
Not found in this genome: IcdM (COG2838), TtdA (COG1951), FumA (COG1838)
